Organism: Ostreococcus lucimarinus
Source: MapMan bin assignment (Mercator4 X4, Ensembl Plants 39)

Genes assigned to this bin (1):
- OSTLU_27999 (predicted protein)

MapMan bin: RNA biosynthesis > transcriptional activation > HB (Homeobox) superfamily > BEL transcription factor
Identifier: 15.7.3.5
Parent bin: RNA biosynthesis > transcriptional activation > HB (Homeobox) superfamily
